Organism: Mus musculus (translated from human by orthology)

Regulation collected from pathway and interaction resources:
- Prkca inhibits [this gene product] [CA1, Cui2007, Wang; PMID 12890670, 9716136]
- Signalling regulators without a cited paper, each activates [this gene product]: Edn1 [Wang]
- Ar (Androgen receptor) regulates transcription of [this gene product] [HTRIdb; PMID 20610535]
- Binding partners, no direction known: [this gene product] [HINT, HPRD; PMID 11427893]

Target: Dguok
Identifier: Q9QX60
Protein name: Deoxyguanosine kinase, mitochondrial